Prephenate biosynthesis in Sporanaerobacter acetigenes DSM 13106

Class: Metabolic intermediate biosynthesis. Proteins placed by automatic annotation (unreviewed entries).

Sub-pathway: prephenate from chorismate
Step 1 of 1: chorismate mutase (EC 5.4.99.5). Genes: SAMN02745180_01741 (A0A1M5XMM8)
  chorismate = prephenate [RHEA:13897]
